Galactose metabolism in Inquilinus limosus

Class: Carbohydrate metabolism. Proteins placed by automatic annotation (unreviewed entries).

Member: UDP-glucose 4-epimerase (EC 5.1.3.2). Genes: BWR60_22725 (A0A211ZI80), BWR60_21740 (A0A211ZIH7)
  UDP-alpha-D-glucose = UDP-alpha-D-galactose [RHEA:22168]
